# Xylella fastidiosa subsp. multiplex IVIA5901

Carbohydrate-active enzymes of this genome, by CAZy family (locus or protein name [GenBank protein]).
Taxonomy ID: 644357
Lineage: cellular organisms; Bacteria; Pseudomonadati; Pseudomonadota; Gammaproteobacteria; Lysobacterales; Lysobacteraceae; Xylella; Xylella fastidiosa
Glycoside Hydrolases (GH) in 29 proteins; GlycosylTransferases (GT) in 28 proteins; Carbohydrate Esterases (CE) in 2 proteins; Carbohydrate-Binding Modules (CBM) in 5 proteins

GH2
  DVT08_010065 [QMT66805.1]
GH3
  DVT08_003355 [QMT65674.1]
  DVT08_010070 [QMT66806.1]
  DVT08_005940 (NagZ) [QMT66095.1]
  DVT08_008800 (BglX) [QMT66591.1]
GH5
  DVT08_011265 [QMT67002.1]
GH5+CBM2
  DVT08_010200 [QMT66830.1]
GH5+CBM63
  DVT08_010225 [QMT66835.1]
GH6+CBM2
  DVT08_002915 [QMT65604.1]
GH18
  DVT08_010055 [QMT66804.1]
GH20
  DVT08_010060 [QMT67213.1]
GH23
  DVT08_007395 [QMT67172.1]
  DVT08_009820 [QMT66761.1]
GH24
  DVT08_004900 [QMT65918.1]
  DVT08_002005 [QMT65449.1]
  DVT08_006175 [QMT66135.1]
  DVT08_005750 [QMT66062.1]
  DVT08_009395 [QMT66685.1]
  DVT08_006730 [QMT66232.1]
GH28
  DVT08_007960 [QMT66447.1]
GH29
  DVT08_000390 [QMT65183.1]
  DVT08_011290 [QMT67007.1]
GH35
  DVT08_010090 [QMT66809.1]
GH92
  DVT08_010085 [QMT66808.1]
GH103
  DVT08_005250 (MltB) [QMT65976.1]
GH125
  DVT08_010080 [QMT66807.1]
GH144
  DVT08_007860 [QMT67181.1]
GH186
  DVT08_011165 [QMT66982.1]
GHnc
  DVT08_005255 [QMT65977.1]
GT2
  DVT08_004595 [QMT65866.1]
  DVT08_000715 [QMT65236.1]
  DVT08_004590 [QMT65865.1]
  DVT08_003505 [QMT65701.1]
  DVT08_004645 (MdoH) [QMT65873.1]
  DVT08_005675 [QMT66050.1]
  DVT08_008325 [QMT66508.1]
GT4
  DVT08_000370 [QMT65180.1]
  DVT08_009895 [QMT66774.1]
  DVT08_005980 [QMT66103.1]
  DVT08_006945 [QMT66271.1]
  DVT08_009930 [QMT66780.1]
GT4+GT4
  DVT08_008345 [QMT66512.1]
  DVT08_009885 [QMT66772.1]
GT9
  DVT08_005120 [QMT65952.1]
GT19
  DVT08_001660 (LpxB) [QMT67080.1]
GT26
  DVT08_005960 [QMT66099.1]
GT28
  DVT08_010275 (MurG) [QMT66844.1]
GT30
  DVT08_000385 [QMT67062.1]
GT51
  DVT08_004545 (MtgA) [QMT65857.1]
  DVT08_009100 [QMT67199.1]
  DVT08_005515 (PbpC) [QMT66020.1]
  DVT08_009900 (MrcB) [QMT67212.1]
GT70
  DVT08_005965 [QMT66100.1]
GT119
  DVT08_010280 (FtsW) [QMT67216.1]
  DVT08_007585 (RodA) [QMT66383.1]
GT121
  DVT08_003500 [QMT65700.1]
  DVT08_000375 [QMT65181.1]
CE9
  DVT08_006965 (NagA) [QMT66275.1]
CE11
  DVT08_010245 [QMT66839.1]
CBM50
  DVT08_010025 [QMT66799.1]
  DVT08_009745 [QMT66747.1]